Acylcarnitine (3Z)-5-Hydroxytetradec-3-enoylcarnitine (SMP0124155, PW125611)

Organism: Homo sapiens
Category: Metabolic

Summary:
(3Z)-5-Hydroxytetradec-3-enoylcarnitine is an acylcarnitine. The general role of acylcarnitines is to transport acyl-groups, organic acids and fatty acids, from the cytoplasm into the mitochondria so that they can be broken down to produce energy. As part of this process, (3Z)-5-hydroxytetradec-3-enoic acid is first transported into the cell via the long-chain fatty acid transport protein 1 (FATP1). Once inside the cell it undergoes a reaction to form an acyl-CoA derivative called (3Z)-5-hydroxytetradec-3-enoyl-CoA. This reaction is facilitated by the long-chain fatty-acid CoA ligase 1 protein, which adds a CoA moiety to appropriate acyl groups. Many acyl-CoA groups will then further react with other zwitterionic compounds such as carnitine (to form acylcarnitines) and amino acids (to form acyl amides). The carnitine needed to form acylcarnitines inside the cell is transported into the cell by the organic cation/carnitine transporter 2. In forming an acylcarnitine derivative, (3Z)-5-hydroxytetradec-3-enoyl-CoA reacts with L-carnitine to form (3Z)-5-hydroxytetradec-3-enoylcarnitine. This reaction is catalyzed by carnitine O-palmitoyltransferase. This enzyme resides in the mitochondrial outer membrane. While this reaction takes place, the (3Z)-5-hydroxytetradec-3-enoylcarnitine is moved into the mitochondrial intermembrane space. Following the reaction, the newly synthesized acylcarnitine is transported into the mitochondrial matrix by a mitochondrial carnitine/acylcarnitine carrier protein found in the mitochondrial inner membrane. Once in the matrix, (3Z)-5-hydroxytetradec-3-enoylcarnitine can react with the carnitine O-palmitoyltransferase 2 enzyme found in the mitochondrial inner membrane to once again form (3Z)-5-hydroxytetradec-3-enoyl-CoA and L-carnitine. (3Z)-5-Hydroxytetradec-3-enoyl-CoA then enters into the mitochondrial beta-oxidation pathway to form aceytl-CoA. Acetyl-CoA can go on to enter the TCA cycle, or it can react with L-carnitine to form L-acetylcarnitine in a reaction catalyzed by Carnitine O-acetyltransferase. This reaction can occur in both directions, and L-acetylcarnitine and CoA can react to form acetyl-CoA and L-carnitine in certain circumstances. Finally, acetyl-CoA in the cytosol can be catalyzed by acetyl-CoA carboxylase 1 to form malonyl-CoA, which inhibits the action of carnitine O-palmitoyltransferase 1, thereby preventing (3Z)-5-hydroxytetradec-3-enoylcarnitine from forming and thereby preventing it from being transported into the mitochondria.

Proteins:
Carnitine O-palmitoyltransferase 1, liver isoform (CPT1A, P50416); Long-chain fatty acid transport protein 1 (SLC27A1, Q6PCB7); Mitochondrial carnitine/acylcarnitine carrier protein (SLC25A20, O43772); Long-chain-fatty-acid--CoA ligase 1 (ACSL1, P33121); Acetyl-CoA carboxylase 1 (ACACA, Q13085); Malonyl-CoA decarboxylase, mitochondrial (MLYCD, O95822); Carnitine O-palmitoyltransferase 2, mitochondrial (CPT2, P23786); Carnitine O-acetyltransferase (CRAT, P43155); Transporter

Genes in the diagram:
SLC22A5

Compounds and other labels in the diagram:
Acetyl-CoA; Adenosine monophosphate; Adenosine triphosphate; Biotin; Carbon dioxide; Coenzyme A; Fatty Acids; L-Acetylcarnitine; L-Carnitine; Magnesium; Malonyl-CoA; Manganese; Pyrophosphate

Reactions among these elements:
1. Malonyl-CoA => Acetyl-CoA + Carbon dioxide; catalyst: Malonyl-CoA decarboxylase, mitochondrial (MLYCD)
2. Acetyl-CoA + L-Carnitine <=> L-Acetylcarnitine + Coenzyme A; catalyst: Carnitine O-acetyltransferase (CRAT)
3. L-Acetylcarnitine + L-Carnitine => Acetyl-CoA + Coenzyme A; catalyst: Carnitine O-acetyltransferase (CRAT)
4. Acetyl-CoA => Malonyl-CoA; catalyst: Acetyl-CoA carboxylase 1 (ACACA)

References:
PMID 1607358, PMID 8584017, PMID 14702039, PMID 12189492, PMID 7892212